EMBL GEMs Massilimaliae massiliensis Marseille P2963: Pentose phosphate pathway
Organism: Massilimaliae massiliensis Marseille P2963
11 reactions and 21 genes.
The model file names no subsystems; reactions are grouped by the subsystem or pathway that their identifiers have in BiGG, VMH, KEGG or MetaCyc, so a group may be only a fragment of its pathway.

reaction | equation | compartment | EC | gene rule | PMID
EDA: 2-dehydro-3-deoxy-phosphogluconate aldolase | 2-Dehydro-3-deoxy-D-gluconate 6-phosphate -> Glyceraldehyde 3-phosphate + Pyruvate | cytosol | 4.1.2.55 | WP_077532946.1 or WP_077533886.1 | -
TALA: Transaldolase | Glyceraldehyde 3-phosphate + Sedoheptulose 7-phosphate <-> D-Erythrose 4-phosphate + D-Fructose 6-phosphate | cytosol | 2.2.1.2 | WP_077532191.1 or WP_077532192.1 or WP_077533509.1 | -
FBA3: Sedoheptulose 1,7-bisphosphate D-glyceraldehyde-3-phosphate-lyase | Sedoheptulose 1,7-bisphosphate <-> Dihydroxyacetone phosphate + D-Erythrose 4-phosphate | cytosol | 4.1.2.13 | WP_077533861.1 | -
TKT2: Transketolase | D-Erythrose 4-phosphate + D-Xylulose 5-phosphate <-> D-Fructose 6-phosphate + Glyceraldehyde 3-phosphate | cytosol | 2.2.1.1 | (WP_077532939.1 and WP_077532940.1) or (WP_077532940.1 and WP_077534863.1) or (WP_077533381.1 and WP_077533382.1) | -
TKT1: Transketolase | Alpha-D-Ribose 5-phosphate + D-Xylulose 5-phosphate <-> Glyceraldehyde 3-phosphate + Sedoheptulose 7-phosphate | cytosol | 2.2.1.1 | (WP_077532939.1 and WP_077532940.1) or (WP_077532940.1 and WP_077534863.1) or (WP_077533381.1 and WP_077533382.1) | -
PFK_3: Phosphofructokinase (s7p) | ATP + Sedoheptulose 7-phosphate -> ADP + H+ + Sedoheptulose 1,7-bisphosphate | cytosol | 2.7.1.11 | WP_077532715.1 or WP_077534828.1 | -
G6PDH2r: Glucose 6-phosphate dehydrogenase | D-Glucose 6-phosphate + NADP+ <-> 6-phospho-D-glucono-1,5-lactone + H+ + NADPH | cytosol | 1.1.1.49 | - | -
G6PI: Glucose 6 phosphate isomerase | D-Glucose 6-phosphate <-> Beta D glucose 6 phosphate | cytosol | 5.3.1.9 | WP_077533122.1 | -
G6PBDH: Beta-D-Glucose-6-phosphate NADP+ 1-oxoreductase | NADP+ + Beta D glucose 6 phosphate -> 6-phospho-D-glucono-1,5-lactone + H+ + NADPH | cytosol | 1.1.1.49 | - | -
RPI: Ribose-5-phosphate isomerase | Alpha-D-Ribose 5-phosphate <-> D-Ribulose 5-phosphate | cytosol | 5.3.1.6 | WP_077532181.1 or WP_077533493.1 or WP_077533508.1 or WP_077533628.1 or WP_077534752.1 | -
RPE: Ribulose 5-phosphate 3-epimerase | D-Ribulose 5-phosphate <-> D-Xylulose 5-phosphate | cytosol | 5.1.3.1 | WP_077533790.1 or WP_077533976.1 | -

Genes: WP_077532946.1, WP_077533886.1, WP_077533861.1, WP_077533122.1, WP_077532715.1, WP_077534828.1, WP_077533790.1, WP_077533976.1, WP_077532181.1, WP_077533493.1, WP_077533508.1, WP_077533628.1, WP_077534752.1, WP_077532191.1, WP_077532192.1, WP_077533509.1, WP_077532939.1, WP_077532940.1, WP_077534863.1, WP_077533381.1, WP_077533382.1